EMBL GEMs Enteractinococcus helveticum UASWS1574: Glycerophospholipid metabolism
Organism: Enteractinococcus helveticum UASWS1574
99 reactions and 14 genes.
The model file names no subsystems; reactions are grouped by the subsystem or pathway that their identifiers have in BiGG, VMH, KEGG or MetaCyc, so a group may be only a fragment of its pathway.

1. Lysophospholipase L2 (2-acylglycerophosphotidate, n-C12:0) (LPLIPAL2A120), EC 3.1.1.5
   2-dodecanoyl-sn-glycerol 3-phosphate + H2O → Dodecanoate (n-C12:0) + Glycerol 3-phosphate + 2 H+  (cytosol)
   Genes: WP_052504878.1

2. 2-acyl-glycerophospho-ethanolamine acyltransferase (n-C12:0) (2AGPEAT120)
   2-Acyl-sn-glycero-3-phosphoethanolamine (n-C12:0) + ATP + Dodecanoate (n-C12:0) → AMP + Phosphatidylethanolamine (didodecanoyl, n-C12:0) + Diphosphate  (cytosol)
   Genes: WP_043056768.1

3. 2-acyl-glycerophospho-glycerol acyltransferase (n-C12:0) (2AGPGAT120)
   2-Acyl-sn-glycero-3-phosphoglycerol (n-C12:0) + ATP + Dodecanoate (n-C12:0) → AMP + Phosphatidylglycerol (didodecanoyl, n-C12:0) + Diphosphate  (cytosol)
   Genes: WP_043056768.1

4. Glycerol-3-phosphate acyltransferase (C12:0) (G3PAT120), EC 2.3.1.15
   Dodecanoyl-ACP (n-C12:0ACP) + Glycerol 3-phosphate → 1-dodecanoyl-sn-glycerol 3-phosphate + Acyl carrier protein  (cytosol)

5. 1-tetradecanoyl-sn-glycerol 3-phosphate O-acyltransferase (n-C12:0) (AGPAT120), EC 2.3.1.51
   1-dodecanoyl-sn-glycerol 3-phosphate + Dodecanoyl-ACP (n-C12:0ACP) → Acyl carrier protein + 1,2-didodecanoyl-sn-glycerol 3-phosphate  (cytosol)

6. CDP-diacylglycerol synthetase (n-C12:0) (DASYN120), EC 2.7.7.41
   CTP + H+ + 1,2-didodecanoyl-sn-glycerol 3-phosphate → CDP-1,2-didodecanoylglycerol + Diphosphate  (cytosol)
   Genes: WP_043057622.1

7. Phosphatidylglycerol synthase (n-C12:0) (PGSA120), EC 2.7.8.5
   CDP-1,2-didodecanoylglycerol + Glycerol 3-phosphate → CMP + H+ + Phosphatidylglycerophosphate (didodecanoyl, n-C12:0)  (cytosol)

8. Glycerol-3-phosphate acyltransferase (C14:0) (G3PAT140), EC 2.3.1.15
   Glycerol 3-phosphate + Myristoyl-ACP (n-C14:0ACP) → 1-tetradecanoyl-sn-glycerol 3-phosphate + Acyl carrier protein  (cytosol)

9. 1-tetradecanoyl-sn-glycerol 3-phosphate O-acyltransferase (n-C14:0) (AGPAT140), EC 2.3.1.51
   1-tetradecanoyl-sn-glycerol 3-phosphate + Myristoyl-ACP (n-C14:0ACP) → Acyl carrier protein + 1,2-ditetradecanoyl-sn-glycerol 3-phosphate  (cytosol)

10. CDP-diacylglycerol synthetase (n-C14:0) (DASYN140), EC 2.7.7.41
   CTP + H+ + 1,2-ditetradecanoyl-sn-glycerol 3-phosphate → CDP-1,2-ditetradecanoylglycerol + Diphosphate  (cytosol)
   Genes: WP_043057622.1

11. Phosphatidylglycerol synthase (n-C14:0) (PGSA140)
   CDP-1,2-ditetradecanoylglycerol + Glycerol 3-phosphate → CMP + H+ + Phosphatidylglycerophosphate (ditetradecanoyl, n-C14:0)  (cytosol)

12. Glycerol-3-phosphate acyltransferase (C14:1) (G3PAT141), EC 2.3.1.15
   Glycerol 3-phosphate + Cis-tetradec-7-enoyl-[acyl-carrier protein] (n-C14:1) → 1-tetradec-7-enoyl-sn-glycerol 3-phosphate + Acyl carrier protein  (cytosol)

13. 1-tetradec-7-enoyl-sn-glycerol 3-phosphate O-acyltransferase (n-C14:1) (AGPAT141), EC 2.3.1.51
   1-tetradec-7-enoyl-sn-glycerol 3-phosphate + Cis-tetradec-7-enoyl-[acyl-carrier protein] (n-C14:1) → Acyl carrier protein + 1,2-ditetradec-7-enoyl-sn-glycerol 3-phosphate  (cytosol)

14. CDP-diacylglycerol synthetase (n-C14:1) (DASYN141), EC 2.7.7.41
   CTP + H+ + 1,2-ditetradec-7-enoyl-sn-glycerol 3-phosphate → CDP-1,2-ditetradec-7-enoylglycerol + Diphosphate  (cytosol)
   Genes: WP_043057622.1

15. Phosphatidylglycerol synthase (n-C14:1) (PGSA141)
   CDP-1,2-ditetradec-7-enoylglycerol + Glycerol 3-phosphate → CMP + H+ + Phosphatidylglycerophosphate (ditetradec-7-enoyl, n-C14:1)  (cytosol)

16. Glycerol-3-phosphate acyltransferase (C16:0) (G3PAT160), EC 2.3.1.15
   Glycerol 3-phosphate + Palmitoyl-ACP (n-C16:0ACP) → 1-hexadecanoyl-sn-glycerol 3-phosphate + Acyl carrier protein  (cytosol)

17. 1-hexadecanoyl-sn-glycerol 3-phosphate O-acyltransferase (n-C16:0) (AGPAT160), EC 2.3.1.51
   1-hexadecanoyl-sn-glycerol 3-phosphate + Palmitoyl-ACP (n-C16:0ACP) → Acyl carrier protein + 1,2-dihexadecanoyl-sn-glycerol 3-phosphate  (cytosol)
   Genes: WP_043055792.1 or WP_043058306.1

18. CDP-diacylglycerol synthetase (n-C16:0) (DASYN160), EC 2.7.7.41
   CTP + H+ + 1,2-dihexadecanoyl-sn-glycerol 3-phosphate → CDP-1,2-dihexadecanoylglycerol + Diphosphate  (cytosol)
   Genes: WP_043057622.1 or WP_052499970.1

19. Phosphatidylglycerol synthase (n-C16:0) (PGSA160), EC 2.7.8.5
   CDP-1,2-dihexadecanoylglycerol + Glycerol 3-phosphate → CMP + H+ + Phosphatidylglycerophosphate (dihexadecanoyl, n-C16:0)  (cytosol)
   Genes: WP_043055633.1 or WP_043055741.1

20. Phosphatidylserine syntase (n-C16:0) (PSSA160), EC 2.7.8.8
   CDP-1,2-dihexadecanoylglycerol + L-Serine → CMP + H+ + Phosphatidylserine (dihexadecanoyl, n-C16:0)  (cytosol)

21. Phosphatidylserine decarboxylase (n-C16:0) (PSD160), EC 4.1.1.65
   H+ + Phosphatidylserine (dihexadecanoyl, n-C16:0) → CO2 + Phosphatidylethanolamine (dihexadecanoyl, n-C16:0)  (cytosol)

22. Glycerol-3-phosphate acyltransferase (C16:1) (G3PAT161), EC 2.3.1.15
   Glycerol 3-phosphate + Cis-hexadec-9-enoyl-[acyl-carrier protein] (n-C16:1) → 1-hexadec-9-enoyl-sn-glycerol 3-phosphate + Acyl carrier protein  (cytosol)

23. 1-hexadec-7-enoyl-sn-glycerol 3-phosphate O-acyltransferase (n-C16:1) (AGPAT161), EC 2.3.1.51
   1-hexadec-9-enoyl-sn-glycerol 3-phosphate + Cis-hexadec-9-enoyl-[acyl-carrier protein] (n-C16:1) → Acyl carrier protein + 1,2-dihexadec-9-enoyl-sn-glycerol 3-phosphate  (cytosol)
   Genes: WP_043055792.1

24. CDP-diacylglycerol synthetase (n-C16:1) (DASYN161), EC 2.7.7.41
   CTP + H+ + 1,2-dihexadec-9-enoyl-sn-glycerol 3-phosphate → CDP-1,2-dihexadec-9-enoylglycerol + Diphosphate  (cytosol)
   Genes: WP_043057622.1

25. Phosphatidylglycerol synthase (n-C16:1) (PGSA161), EC 2.7.8.5
   CDP-1,2-dihexadec-9-enoylglycerol + Glycerol 3-phosphate → CMP + H+ + Phosphatidylglycerophosphate (dihexadec-9-enoyl, n-C16:1)  (cytosol)

26. Glycerol-3-phosphate acyltransferase (C18:0) (G3PAT180), EC 2.3.1.15
   Glycerol 3-phosphate + Octadecanoyl-ACP (n-C18:0ACP) → 1-octadecanoyl-sn-glycerol 3-phosphate + Acyl carrier protein  (cytosol)

27. 1-octadecanoyl-sn-glycerol 3-phosphate O-acyltransferase (n-C18:0) (AGPAT180), EC 2.3.1.51
   1-octadecanoyl-sn-glycerol 3-phosphate + Octadecanoyl-ACP (n-C18:0ACP) → Acyl carrier protein + 1,2-dioctadecanoyl-sn-glycerol 3-phosphate  (cytosol)
   Genes: WP_043055792.1

28. CDP-diacylglycerol synthetase (n-C18:0) (DASYN180), EC 2.7.7.41
   CTP + H+ + 1,2-dioctadecanoyl-sn-glycerol 3-phosphate → CDP-1,2-dioctadecanoylglycerol + Diphosphate  (cytosol)
   Genes: WP_043057622.1

29. Phosphatidylglycerol synthase (n-C18:0) (PGSA180), EC 2.7.8.5
   CDP-1,2-dioctadecanoylglycerol + Glycerol 3-phosphate → CMP + H+ + Phosphatidylglycerophosphate (dioctadecanoyl, n-C18:0)  (cytosol)

30. Phosphatidylserine syntase (n-C18:0) (PSSA180), EC 2.7.8.8
   CDP-1,2-dioctadecanoylglycerol + L-Serine → CMP + H+ + Phosphatidylserine (dioctadecanoyl, n-C18:0)  (cytosol)

31. Phosphatidylserine decarboxylase (n-C18:0) (PSD180), EC 4.1.1.65
   H+ + Phosphatidylserine (dioctadecanoyl, n-C18:0) → CO2 + Phosphatidylethanolamine (dioctadecanoyl, n-C18:0)  (cytosol)

32. Glycerol-3-phosphate acyltransferase (C18:1) (G3PAT181), EC 2.3.1.15
   Glycerol 3-phosphate + Cis-octadec-11-enoyl-[acyl-carrier protein] (n-C18:1) → 1-octadec-11-enoyl-sn-glycerol 3-phosphate + Acyl carrier protein  (cytosol)

33. 1-octadec-7-enoyl-sn-glycerol 3-phosphate O-acyltransferase (n-C18:1) (AGPAT181), EC 2.3.1.51
   1-octadec-11-enoyl-sn-glycerol 3-phosphate + Cis-octadec-11-enoyl-[acyl-carrier protein] (n-C18:1) → Acyl carrier protein + 1,2-dioctadec-11-enoyl-sn-glycerol 3-phosphate  (cytosol)
   Genes: WP_043055792.1

34. CDP-diacylglycerol synthetase (n-C18:1) (DASYN181), EC 2.7.7.41
   CTP + H+ + 1,2-dioctadec-11-enoyl-sn-glycerol 3-phosphate → CDP-1,2-dioctadec-11-enoylglycerol + Diphosphate  (cytosol)
   Genes: WP_043057622.1

35. Phosphatidylglycerol synthase (n-C18:1) (PGSA181), EC 2.7.8.5
   CDP-1,2-dioctadec-11-enoylglycerol + Glycerol 3-phosphate → CMP + H+ + Phosphatidylglycerophosphate (dioctadec-11-enoyl, n-C18:1)  (cytosol)

36. Glycerol-3-phosphate dehydrogenase (NAD) (G3PD1), EC 1.1.1.94
   Glycerol 3-phosphate + Nicotinamide adenine dinucleotide ⇌ Dihydroxyacetone phosphate + H+ + Nicotinamide adenine dinucleotide - reduced  (cytosol)
   Genes: WP_043055771.1 or WP_043057746.1 or WP_043058833.1

37. Lysophospholipase L2 (2-acylglycerophosphotidate, n-C14:0) (LPLIPAL2A140), EC 3.1.1.5
   2-tetradecanoyl-sn-glycerol 3-phosphate + H2O → Glycerol 3-phosphate + 2 H+ + Tetradecanoate (n-C14:0)  (cytosol)
   Genes: WP_052504878.1

38. 2-acyl-glycerophospho-ethanolamine acyltransferase (n-C14:0) (2AGPEAT140)
   2-Acyl-sn-glycero-3-phosphoethanolamine (n-C14:0) + ATP + Tetradecanoate (n-C14:0) → AMP + Phosphatidylethanolamine (ditetradecanoyl, n-C14:0) + Diphosphate  (cytosol)
   Genes: WP_043056768.1

39. 2-acyl-glycerophospho-glycerol acyltransferase (n-C14:0) (2AGPGAT140)
   2-Acyl-sn-glycero-3-phosphoglycerol (n-C14:0) + ATP + Tetradecanoate (n-C14:0) → AMP + Phosphatidylglycerol (ditetradecanoyl, n-C14:0) + Diphosphate  (cytosol)
   Genes: WP_043056768.1

40. Lysophospholipase L2 (2-acylglycerophosphotidate, n-C14:1) (LPLIPAL2A141), EC 3.1.1.5
   2-tetradec-7-enoyl-sn-glycerol 3-phosphate + H2O → Glycerol 3-phosphate + 2 H+ + Tetradecenoate (n-C14:1)  (cytosol)
   Genes: WP_052504878.1

41. 2-acyl-glycerophospho-ethanolamine acyltransferase (n-C14:1) (2AGPEAT141)
   2-Acyl-sn-glycero-3-phosphoethanolamine (n-C14:1) + ATP + Tetradecenoate (n-C14:1) → AMP + Phosphatidylethanolamine (ditetradec-7-enoyl, n-C14:1) + Diphosphate  (cytosol)
   Genes: WP_043056768.1

42. 2-acyl-glycerophospho-glycerol acyltransferase (n-C14:1) (2AGPGAT141)
   2-Acyl-sn-glycero-3-phosphoglycerol (n-C14:1) + ATP + Tetradecenoate (n-C14:1) → AMP + Phosphatidylglycerol (ditetradec-7-enoyl, n-C14:1) + Diphosphate  (cytosol)
   Genes: WP_043056768.1

43. Lysophospholipase L2 (2-acylglycerophosphotidate, n-C16:0) (LPLIPAL2A160), EC 3.1.1.5
   2-hexadecanoyl-sn-glycerol 3-phosphate + H2O → Glycerol 3-phosphate + 2 H+ + Hexadecanoate (n-C16:0)  (cytosol)
   Genes: WP_052504878.1

44. 2-acyl-glycerophospho-ethanolamine acyltransferase (n-C16:0) (2AGPEAT160), EC 2.3.1.40
   2-Acyl-sn-glycero-3-phosphoethanolamine (n-C16:0) + ATP + Hexadecanoate (n-C16:0) → AMP + Phosphatidylethanolamine (dihexadecanoyl, n-C16:0) + Diphosphate  (cytosol)
   Genes: WP_043056768.1

45. 2-acyl-glycerophospho-glycerol acyltransferase (n-C16:0) (2AGPGAT160)
   2-Acyl-sn-glycero-3-phosphoglycerol (n-C16:0) + ATP + Hexadecanoate (n-C16:0) → AMP + Phosphatidylglycerol (dihexadecanoyl, n-C16:0) + Diphosphate  (cytosol)
   Genes: WP_043056768.1

46. Lysophospholipase L2 (2-acylglycerophosphotidate, n-C16:1) (LPLIPAL2A161)
   2-hexadec-9-enoyl-sn-glycerol 3-phosphate + H2O → Glycerol 3-phosphate + 2 H+ + Hexadecenoate (n-C16:1)  (cytosol)
   Genes: WP_052504878.1

47. 2-acyl-glycerophospho-ethanolamine acyltransferase (n-C16:1) (2AGPEAT161)
   2-Acyl-sn-glycero-3-phosphoethanolamine (n-C16:1) + ATP + Hexadecenoate (n-C16:1) → AMP + Phosphatidylethanolamine (dihexadec-9enoyl, n-C16:1) + Diphosphate  (cytosol)
   Genes: WP_043056768.1

48. 2-acyl-glycerophospho-glycerol acyltransferase (n-C16:1) (2AGPGAT161)
   2-Acyl-sn-glycero-3-phosphoglycerol (n-C16:1) + ATP + Hexadecenoate (n-C16:1) → AMP + Phosphatidylglycerol (dihexadec-9-enoyl, n-C16:1) + Diphosphate  (cytosol)
   Genes: WP_043056768.1

49. Lysophospholipase L2 (2-acylglycerophosphotidate, n-C18:0) (LPLIPAL2A180), EC 3.1.1.5
   2-octadecanoyl-sn-glycerol 3-phosphate + H2O → Glycerol 3-phosphate + 2 H+ + Octadecanoate (n-C18:0)  (cytosol)
   Genes: WP_052504878.1

50. 2-acyl-glycerophospho-ethanolamine acyltransferase (n-C18:0) (2AGPEAT180), EC 2.3.1.40
   2-Acyl-sn-glycero-3-phosphoethanolamine (n-C18:0) + ATP + Octadecanoate (n-C18:0) → AMP + Phosphatidylethanolamine (dioctadecanoyl, n-C18:0) + Diphosphate  (cytosol)
   Genes: WP_043056768.1

51. 2-acyl-glycerophospho-glycerol acyltransferase (n-C18:0) (2AGPGAT180)
   2-Acyl-sn-glycero-3-phosphoglycerol (n-C18:0) + ATP + Octadecanoate (n-C18:0) → AMP + Phosphatidylglycerol (dioctadecanoyl, n-C18:0) + Diphosphate  (cytosol)
   Genes: WP_043056768.1

52. Lysophospholipase L2 (2-acylglycerophosphotidate, n-C18:1) (LPLIPAL2A181)
   2-octadec-11-enoyl-sn-glycerol 3-phosphate + H2O → Glycerol 3-phosphate + 2 H+ + Octadecenoate (n-C18:1)  (cytosol)
   Genes: WP_052504878.1

53. 2-acyl-glycerophospho-ethanolamine acyltransferase (n-C18:1) (2AGPEAT181)
   2-Acyl-sn-glycero-3-phosphoethanolamine (n-C18:1) + ATP + Octadecenoate (n-C18:1) → AMP + Phosphatidylethanolamine (dioctadec-11-enoyl, n-C18:1) + Diphosphate  (cytosol)
   Genes: WP_043056768.1

54. 2-acyl-glycerophospho-glycerol acyltransferase (n-C18:1) (2AGPGAT181)
   2-Acyl-sn-glycero-3-phosphoglycerol (n-C18:1) + ATP + Octadecenoate (n-C18:1) → AMP + Phosphatidylglycerol (dioctadec-11-enoyl, n-C18:1) + Diphosphate  (cytosol)
   Genes: WP_043056768.1

55. Lysophospholipase L2 (2-acylglycerophosphoethanolamine, n-C16:0) (LPLIPAL2E160), EC 3.1.1.5
   2-Acyl-sn-glycero-3-phosphoethanolamine (n-C16:0) + H2O → Sn-Glycero-3-phosphoethanolamine + H+ + Hexadecanoate (n-C16:0)  (cytosol)
   Genes: WP_052504878.1

56. Glycerophosphodiester phosphodiesterase (Glycerophosphoethanolamine) (GPDDA2), EC 3.1.4.46
   Sn-Glycero-3-phosphoethanolamine + H2O → Ethanolamine + Glycerol 3-phosphate + H+  (cytosol)
   Genes: WP_043058666.1 or WP_052504765.1

57. Lysophospholipase L2 (2-acylglycerophosphoethanolamine, n-C18:0) (LPLIPAL2E180), EC 3.1.1.5
   2-Acyl-sn-glycero-3-phosphoethanolamine (n-C18:0) + H2O → Sn-Glycero-3-phosphoethanolamine + H+ + Octadecanoate (n-C18:0)  (cytosol)
   Genes: WP_052504878.1

58. Phosphatidylglycerol phosphate phosphatase (periplasm, n-C14:0) (PGPP120pp), EC 3.1.3.27
   H2O + Phosphatidylglycerophosphate (didodecanoyl, n-C12:0) → Phosphatidylglycerol (didodecanoyl, n-C12:0) + Phosphate  (periplasm)

59. Cardiolipin synthase (periplasmic, n-C12:0) (CLPNS120pp)
   2 Phosphatidylglycerol (didodecanoyl, n-C12:0) ⇌ Cardiolipin (tetradodecanoyl, n-C12:0) + Glycerol  (periplasm)
   Genes: WP_082911634.1

60. Cardiolipin hydrolase (periplasm, n-C12:0) (CLPNH120pp)
   Cardiolipin (tetradodecanoyl, n-C12:0) + H2O → H+ + 1,2-didodecanoyl-sn-glycerol 3-phosphate + Phosphatidylglycerol (didodecanoyl, n-C12:0)  (periplasm)

61. Phospholipase A1 (phosphatidate, n-C12:0) (periplasm) (PLIPA1A120pp), EC 3.1.1.32
   H2O + 1,2-didodecanoyl-sn-glycerol 3-phosphate → 2-dodecanoyl-sn-glycerol 3-phosphate + Dodecanoate (n-C12:0)  (periplasm)

62. Phospholipase A1 (phosphatidylglycerol, n-C12:0) (periplasm) (PLIPA1G120pp)
   H2O + Phosphatidylglycerol (didodecanoyl, n-C12:0) → 2-Acyl-sn-glycero-3-phosphoglycerol (n-C12:0) + Dodecanoate (n-C12:0) + H+  (periplasm)

63. Cardiolipin synthase (periplasmic, n-C14:0) (CLPNS140pp)
   2 Phosphatidylglycerol (ditetradecanoyl, n-C14:0) ⇌ Cardiolipin (tetratetradecanoyl, n-C14:0) + Glycerol  (periplasm)
   Genes: WP_082911634.1

64. Cardiolipin hydrolase (periplasm, n-C14:0) (CLPNH140pp)
   Cardiolipin (tetratetradecanoyl, n-C14:0) + H2O → H+ + 1,2-ditetradecanoyl-sn-glycerol 3-phosphate + Phosphatidylglycerol (ditetradecanoyl, n-C14:0)  (periplasm)

65. Phospholipase A1 (phosphatidate, n-C14:0) (periplasm) (PLIPA1A140pp), EC 3.1.1.32
   H2O + 1,2-ditetradecanoyl-sn-glycerol 3-phosphate → 2-tetradecanoyl-sn-glycerol 3-phosphate + Tetradecanoate (n-C14:0)  (periplasm)

66. Phospholipase A1 (phosphatidylglycerol, n-C14:0) (periplasm) (PLIPA1G140pp)
   H2O + Phosphatidylglycerol (ditetradecanoyl, n-C14:0) → 2-Acyl-sn-glycero-3-phosphoglycerol (n-C14:0) + H+ + Tetradecanoate (n-C14:0)  (periplasm)

67. Cardiolipin synthase (periplasmic, n-C14:1) (CLPNS141pp)
   2 Phosphatidylglycerol (ditetradec-7-enoyl, n-C14:1) ⇌ Cardiolipin (tetratetradec-7-enoyl, n-C14:1) + Glycerol  (periplasm)
   Genes: WP_082911634.1

68. Cardiolipin hydrolase (periplasm, n-C14:1) (CLPNH141pp)
   Cardiolipin (tetratetradec-7-enoyl, n-C14:1) + H2O → H+ + 1,2-ditetradec-7-enoyl-sn-glycerol 3-phosphate + Phosphatidylglycerol (ditetradec-7-enoyl, n-C14:1)  (periplasm)

69. Phospholipase A1 (phosphatidate, n-C14:1) (periplasm) (PLIPA1A141pp), EC 3.1.1.32
   H2O + 1,2-ditetradec-7-enoyl-sn-glycerol 3-phosphate → 2-tetradec-7-enoyl-sn-glycerol 3-phosphate + Tetradecenoate (n-C14:1)  (periplasm)

70. Phospholipase A1 (phosphatidylglycerol, n-C14:1) (periplasm) (PLIPA1G141pp)
   H2O + Phosphatidylglycerol (ditetradec-7-enoyl, n-C14:1) → 2-Acyl-sn-glycero-3-phosphoglycerol (n-C14:1) + H+ + Tetradecenoate (n-C14:1)  (periplasm)

71. Cardiolipin synthase (periplasmic, n-C16:0) (CLPNS160pp)
   2 Phosphatidylglycerol (dihexadecanoyl, n-C16:0) ⇌ Cardiolipin (tetrahexadecanoyl, n-C16:0) + Glycerol  (periplasm)
   Genes: WP_082911634.1

72. Cardiolipin hydrolase (periplasm, n-C16:0) (CLPNH160pp)
   Cardiolipin (tetrahexadecanoyl, n-C16:0) + H2O → H+ + 1,2-dihexadecanoyl-sn-glycerol 3-phosphate + Phosphatidylglycerol (dihexadecanoyl, n-C16:0)  (periplasm)

73. Phospholipase A1 (phosphatidate, n-C16:0) (periplasm) (PLIPA1A160pp), EC 3.1.1.32
   H2O + 1,2-dihexadecanoyl-sn-glycerol 3-phosphate → 2-hexadecanoyl-sn-glycerol 3-phosphate + Hexadecanoate (n-C16:0)  (periplasm)

74. Phospholipase A1 (phosphatidylglycerol, n-C16:0) (periplasm) (PLIPA1G160pp)
   H2O + Phosphatidylglycerol (dihexadecanoyl, n-C16:0) → 2-Acyl-sn-glycero-3-phosphoglycerol (n-C16:0) + H+ + Hexadecanoate (n-C16:0)  (periplasm)

75. Cardiolipin synthase (periplasmic, n-C16:1) (CLPNS161pp)
   2 Phosphatidylglycerol (dihexadec-9-enoyl, n-C16:1) ⇌ Cardiolipin (tetrahexadec-9-enoyl, n-C16:1) + Glycerol  (periplasm)
   Genes: WP_082911634.1

76. Cardiolipin hydrolase (periplasm, n-C16:1) (CLPNH161pp)
   Cardiolipin (tetrahexadec-9-enoyl, n-C16:1) + H2O → H+ + 1,2-dihexadec-9-enoyl-sn-glycerol 3-phosphate + Phosphatidylglycerol (dihexadec-9-enoyl, n-C16:1)  (periplasm)

77. Phospholipase A1 (phosphatidate, n-C16:1) (periplasm) (PLIPA1A161pp)
   H2O + 1,2-dihexadec-9-enoyl-sn-glycerol 3-phosphate → 2-hexadec-9-enoyl-sn-glycerol 3-phosphate + Hexadecenoate (n-C16:1)  (periplasm)

78. Phospholipase A1 (phosphatidylglycerol, n-C16:1) (periplasm) (PLIPA1G161pp)
   H2O + Phosphatidylglycerol (dihexadec-9-enoyl, n-C16:1) → 2-Acyl-sn-glycero-3-phosphoglycerol (n-C16:1) + H+ + Hexadecenoate (n-C16:1)  (periplasm)

79. Cardiolipin synthase (periplasmic, n-C18:0) (CLPNS180pp)
   2 Phosphatidylglycerol (dioctadecanoyl, n-C18:0) ⇌ Cardiolipin (tetraoctadecanoyl, n-C18:0) + Glycerol  (periplasm)
   Genes: WP_082911634.1

80. Cardiolipin hydrolase (periplasm, n-C18:0) (CLPNH180pp)
   Cardiolipin (tetraoctadecanoyl, n-C18:0) + H2O → H+ + 1,2-dioctadecanoyl-sn-glycerol 3-phosphate + Phosphatidylglycerol (dioctadecanoyl, n-C18:0)  (periplasm)

81. Phospholipase A1 (phosphatidate, n-C18:0) (periplasm) (PLIPA1A180pp), EC 3.1.1.32
   H2O + 1,2-dioctadecanoyl-sn-glycerol 3-phosphate → 2-octadecanoyl-sn-glycerol 3-phosphate + Octadecanoate (n-C18:0)  (periplasm)

82. Phospholipase A1 (phosphatidylglycerol, n-C18:0) (periplasm) (PLIPA1G180pp)
   H2O + Phosphatidylglycerol (dioctadecanoyl, n-C18:0) → 2-Acyl-sn-glycero-3-phosphoglycerol (n-C18:0) + H+ + Octadecanoate (n-C18:0)  (periplasm)

83. Cardiolipin synthase (periplasmic, n-C18:1) (CLPNS181pp)
   2 Phosphatidylglycerol (dioctadec-11-enoyl, n-C18:1) ⇌ Cardiolipin (tetraoctadec-11-enoyl, n-C18:1) + Glycerol  (periplasm)
   Genes: WP_082911634.1

84. Cardiolipin hydrolase (periplasm, n-C18:1) (CLPNH181pp)
   Cardiolipin (tetraoctadec-11-enoyl, n-C18:1) + H2O → H+ + 1,2-dioctadec-11-enoyl-sn-glycerol 3-phosphate + Phosphatidylglycerol (dioctadec-11-enoyl, n-C18:1)  (periplasm)

85. Phospholipase A1 (phosphatidate, n-C18:1) (periplasm) (PLIPA1A181pp)
   H2O + 1,2-dioctadec-11-enoyl-sn-glycerol 3-phosphate → 2-octadec-11-enoyl-sn-glycerol 3-phosphate + Octadecenoate (n-C18:1)  (periplasm)

86. Phospholipase A1 (phosphatidylglycerol, n-C18:1) (periplasm) (PLIPA1G181pp)
   H2O + Phosphatidylglycerol (dioctadec-11-enoyl, n-C18:1) → 2-Acyl-sn-glycero-3-phosphoglycerol (n-C18:1) + H+ + Octadecenoate (n-C18:1)  (periplasm)

87. Phosphatidylglycerol phosphate phosphatase (periplasm, n-C14:0) (PGPP140pp)
   H2O + Phosphatidylglycerophosphate (ditetradecanoyl, n-C14:0) → Phosphatidylglycerol (ditetradecanoyl, n-C14:0) + Phosphate  (periplasm)

88. Phosphatidylglycerol phosphate phosphatase (periplasm, n-C14:1) (PGPP141pp)
   H2O + Phosphatidylglycerophosphate (ditetradec-7-enoyl, n-C14:1) → Phosphatidylglycerol (ditetradec-7-enoyl, n-C14:1) + Phosphate  (periplasm)

89. Phosphatidylglycerol phosphate phosphatase (periplasm, n-C16:0) (PGPP160pp), EC 3.1.3.27
   H2O + Phosphatidylglycerophosphate (dihexadecanoyl, n-C16:0) → Phosphatidylglycerol (dihexadecanoyl, n-C16:0) + Phosphate  (periplasm)

90. Phosphatidylglycerol phosphate phosphatase (periplasm, n-C16:1) (PGPP161pp), EC 3.1.3.27
   H2O + Phosphatidylglycerophosphate (dihexadec-9-enoyl, n-C16:1) → Phosphatidylglycerol (dihexadec-9-enoyl, n-C16:1) + Phosphate  (periplasm)

91. Phosphatidylglycerol phosphate phosphatase (periplasm, n-C18:0) (PGPP180pp), EC 3.1.3.27
   H2O + Phosphatidylglycerophosphate (dioctadecanoyl, n-C18:0) → Phosphatidylglycerol (dioctadecanoyl, n-C18:0) + Phosphate  (periplasm)

92. Phosphatidylglycerol phosphate phosphatase (periplasm, n-C18:1) (PGPP181pp), EC 3.1.3.27
   H2O + Phosphatidylglycerophosphate (dioctadec-11-enoyl, n-C18:1) → Phosphatidylglycerol (dioctadec-11-enoyl, n-C18:1) + Phosphate  (periplasm)

93. Phospholipase A1 (phosphatidylethanolamine, n-C12:0) (periplasm) (PLIPA1E120pp)
   H2O + Phosphatidylethanolamine (didodecanoyl, n-C12:0) → 2-Acyl-sn-glycero-3-phosphoethanolamine (n-C12:0) + Dodecanoate (n-C12:0) + H+  (periplasm)

94. Phospholipase A1 (phosphatidylethanolamine, n-C14:0) (periplasm) (PLIPA1E140pp)
   H2O + Phosphatidylethanolamine (ditetradecanoyl, n-C14:0) → 2-Acyl-sn-glycero-3-phosphoethanolamine (n-C14:0) + H+ + Tetradecanoate (n-C14:0)  (periplasm)

95. Phospholipase A1 (phosphatidylethanolamine, n-C14:1) (periplasm) (PLIPA1E141pp)
   H2O + Phosphatidylethanolamine (ditetradec-7-enoyl, n-C14:1) → 2-Acyl-sn-glycero-3-phosphoethanolamine (n-C14:1) + H+ + Tetradecenoate (n-C14:1)  (periplasm)

96. Phospholipase A1 (phosphatidylethanolamine, n-C16:0) (periplasm) (PLIPA1E160pp), EC 3.1.1.32
   H2O + Phosphatidylethanolamine (dihexadecanoyl, n-C16:0) → 2-Acyl-sn-glycero-3-phosphoethanolamine (n-C16:0) + H+ + Hexadecanoate (n-C16:0)  (periplasm)

97. Phospholipase A1 (phosphatidylethanolamine, n-C16:1) (periplasm) (PLIPA1E161pp)
   H2O + Phosphatidylethanolamine (dihexadec-9enoyl, n-C16:1) → 2-Acyl-sn-glycero-3-phosphoethanolamine (n-C16:1) + H+ + Hexadecenoate (n-C16:1)  (periplasm)

98. Phospholipase A1 (phosphatidylethanolamine, n-C18:0) (periplasm) (PLIPA1E180pp), EC 3.1.1.32
   H2O + Phosphatidylethanolamine (dioctadecanoyl, n-C18:0) → 2-Acyl-sn-glycero-3-phosphoethanolamine (n-C18:0) + H+ + Octadecanoate (n-C18:0)  (periplasm)

99. Phospholipase A1 (phosphatidylethanolamine, n-C18:1) (periplasm) (PLIPA1E181pp)
   H2O + Phosphatidylethanolamine (dioctadec-11-enoyl, n-C18:1) → 2-Acyl-sn-glycero-3-phosphoethanolamine (n-C18:1) + H+ + Octadecenoate (n-C18:1)  (periplasm)